Pathway: D-Amino acid metabolism - Triticum aestivum (bread wheat)
KEGG pathway taes00470
Organism: Triticum aestivum (bread wheat) (Eukaryotes > Plants > Monocots > Grass family)
Projected from a reference pathway through KEGG orthologs, so not all of it need apply to this organism.
Class: Metabolism > Metabolism of other amino acids

## Reactions
L-Serine <=> D-Serine (R00589, EC 5.1.1.18). Catalysed by serine racemase: 123046374, 123049764, 123190110.
D-Cysteine => Pyruvate. D-Cysteine + H2O <=> Hydrogen sulfide + Ammonia + Pyruvate (R01874, EC 4.4.1.15). Catalysed by D-cysteine desulfhydrase: 123061803, 123065561, 123069004, 123074177, 123078901, 123105528, 123117327, 123125850, 123128505, 123138379, 123145635.
LL-2,6-Diaminoheptanedioate <=> meso-2,6-Diaminoheptanedioate (R02735, EC 5.1.1.7). Catalysed by diaminopimelate epimerase: 123102524, 123110705, 123119712.
meso-2,6-Diaminoheptanedioate => L-Lysine. meso-2,6-Diaminoheptanedioate <=> L-Lysine + CO2 (R00451, EC 4.1.1.20). Catalysed by diaminopimelate decarboxylase: 123132276, 123136321, 123143836.
